AGORA2 Peptostreptococcus russellii Calf135: Respiration
Organism: Peptostreptococcus russellii Calf135
7 reactions and 10 genes.
Reactions are grouped by the subsystem they have in other AGORA2 strains.

- ADP [cytoplasm] + 4 proton [extracellular] + hydrogenphosphate [cytoplasm] => ATP [cytoplasm] + Water [cytoplasm] + 3 proton [cytoplasm]. ATP synthase (four protons for one ATP) (EC 3.6.3.14), encoded by unknown gene and BMY82_RS04130 and unknown gene and BMY82_RS04115 and unknown gene and BMY82_RS04125 and unknown genes and BMY82_RS04120.
- 2 proton [cytoplasm] + 0.5 O2 [cytoplasm] + Ubiquinol-8 [cytoplasm] => Water [cytoplasm] + 2 proton [extracellular] + Ubiquinone-8 [cytoplasm]. cytochrome oxidase bd (ubiquinol-8: 2 protons) (EC 1.10.3.14), encoded by (BMY82_RS02615 and BMY82_RS02620) or (unknown gene and BMY82_RS02630 and unknown genes and BMY82_RS02625 and unknown gene).
- Hydrogen [cytoplasm] + 2 proton [cytoplasm] + Ubiquinone-8 [cytoplasm] => 2 proton [extracellular] + Ubiquinol-8 [cytoplasm]. hydrogenase (ubiquinone-8: 2 protons) (EC 1.12.99.6), encoded by unknown genes and BMY82_RS02615 and unknown genes.
- proton + Nicotinamide adenine dinucleotide - reduced + Ubiquinone-8 => Nicotinamide adenine dinucleotide + Ubiquinol-8 in the cytoplasm. NADH dehydrogenase (ubiquinone-8 ) (EC 1.6.5.3), encoded by BMY82_RS02645 or BMY82_RS04275.
- 2-Demethylmenaquinone 8 + proton + Nicotinamide adenine dinucleotide - reduced => 2-Demethylmenaquinol 8 + Nicotinamide adenine dinucleotide in the cytoplasm. NADH dehydrogenase (demethylmenaquinone-8 & 0 protons) (EC 1.6.5.3), encoded by BMY82_RS02645 or BMY82_RS04275.
- 2 proton [cytoplasm] + Menaquinol 8 [cytoplasm] + 0.5 O2 [cytoplasm] => Water [cytoplasm] + 2 proton [extracellular] + Menaquinone 8 [cytoplasm]. cytochrome oxidase bd (menaquinol-8: 2 protons) (EC 1.10.3.12), encoded by BMY82_RS02615 or BMY82_RS02620.
- proton + Menaquinone 8 + Nicotinamide adenine dinucleotide - reduced => Menaquinol 8 + Nicotinamide adenine dinucleotide in the cytoplasm. NADH dehydrogenase (menaquinone-8 & 0 protons) (EC 1.6.5.3), encoded by BMY82_RS02645 or BMY82_RS04275.

Genes: BMY82_RS04130, BMY82_RS04115, BMY82_RS04125, BMY82_RS04120, BMY82_RS02615, BMY82_RS02620, BMY82_RS02630, BMY82_RS02625, BMY82_RS02645, BMY82_RS04275